# lipid metabolism > phospholipid synthesis > choline kinase;lipid metabolism > phospholipid synthesis

Organism: Chlamydomonas reinhardtii
Source: MapMan bin assignment (MapMan 3, JGI v5.5)

Genes assigned to this bin (1):
- CHLRE_06g291600v5 (uncharacterized protein)

Parent bin: lipid metabolism > phospholipid synthesis > choline kinase;lipid metabolism
